Organism: Arabidopsis halleri
Source: AhalleriCyc enzyme list, placed on PMN pathways by enzyme name (computationally predicted pathway/genome database)

Steps:
1. GMP + H2O => guanosine + phosphate (EC 3.1.3.5)
   no enzyme is linked to this step in the database
2. guanosine + H2O => D-ribofuranose + guanine (EC 3.2.2.1)
   no enzyme is linked to this step in the database
3. H+ + H2O + guanine => xanthine + ammonium (EC 3.5.4.3)
   enzyme: guanine deaminase, encoded by Ah6G30760, Ah3G02710
4. xanthine + NAD+ + H2O <=> urate + NADH + H+ (EC 1.17.1.4)
   enzyme: xanthine:NAD+ oxidoreductase, encoded by Ah6G42030, Ah7G00700, Ah7G04100, Ah7G04080, Ah7G04090, Ah23U00150
5. H+ + H2O + guanosine => ammonium + xanthosine (EC 3.5.4.15)
   no enzyme is linked to this step in the database
   follows step 1
6. xanthosine + H2O => D-ribofuranose + xanthine (EC 3.2.2.1)
   no enzyme is linked to this step in the database
7. H+ + AMP + H2O => IMP + ammonium (EC 3.5.4.17, 3.5.4.6)
   enzyme: AMP deaminase, encoded by Ah181U00030, Ah4G25580, Ah4G25590, Ah4G25650, Ah4G25610
8. IMP + H2O + NAD+ <=> XMP + NADH + H+ (EC 1.1.1.205)
   enzyme: inosine 5'-monophosphate dehydrogenase, encoded by Ah1G17200, Ah1G18890, Ah2G32130
9. XMP + H2O => xanthosine + phosphate (EC 3.1.3.5)
   no enzyme is linked to this step in the database
10. IMP + H2O => inosine + phosphate (EC 3.1.3.99, 3.1.3.5)
   no enzyme is linked to this step in the database
   follows step 7
11. inosine + H2O => D-ribofuranose + hypoxanthine (EC 3.2.2.2)
   enzyme: inosine nucleosidase, encoded by Ah6G20720, Ah1G05530, Ah4G22980
12. hypoxanthine + NAD+ + H2O => xanthine + NADH + H+ (EC 1.17.1.4)
   enzyme: hypoxanthine hydroxylase, encoded by Ah6G42030, Ah7G04080, Ah7G04090

Genes (19): Ah6G30760, Ah3G02710, Ah6G42030, Ah7G00700, Ah7G04100, Ah7G04080, Ah7G04090, Ah23U00150, Ah181U00030, Ah4G25580, Ah4G25590, Ah4G25650, Ah4G25610, Ah1G17200, Ah1G18890, Ah2G32130, Ah6G20720, Ah1G05530, Ah4G22980

Pathway name: purine nucleotides degradation I (plants)

Identifier: PWY-5044
Synonyms: purine nucleotide catabolism (aerobic)
Pathway class: Purine Nucleotide Degradation
Sub-pathways: superpathway of guanosine nucleotides degradation (plants); adenosine nucleotides degradation I
Linked pathways: urate -> urate conversion to allantoin I
Evidence in the reference record: curator inference

Summary (from the reference record of this pathway):
In most plants, purine nucleotides are completely degraded to CO2 and ammonia via the ureides (S)-(+)-allantoin and allantoate. This degradation proceeds via the intermediates xanthine and urate. The initial step of AMP degradation is the conversion of AMP to IMP, which is converted to xanthine in two alternative routes, via xanthosine or hypoxanthine. The initial step of GMP degradation is the conversion of GMP to guanosine, which is also degraded to xanthine in two ways, via guanine or xanthosine. Studies in tea leaves and cultured Catharanthus roseus cells showed that guanosine deaminase activity was much higher than that of guanine deaminase. It indicates the degradation pathway of GMP via xanthosine is likely to be the major route. Xanthine is then converted to urate by xanthine dehydrogenase [PMID 14726515]. The product of this pathway, urate, is converted to to (S)-(+)-allantoin as described in urate degradation to allantoin I. The plant pathway is very similar to that found in mammals. However, mammals do not have the enzyme guanosine deaminase (EC 3.5.4.15) [PMID 14725335] (see purine nucleotides degradation II (aerobic)).
